Organism: Rattus norvegicus (translated from human by orthology)

Regulation collected from pathway and interaction resources:
A0A0G2JSI8 regulates transcription of [this gene product] [HTRIdb; PMID 20610535]

Target: Phactr1
Identifier: A0A8I5XW51